Menaquinone biosynthesis in Heliomicrobium modesticaldum Ice1

Class: Quinol/quinone metabolism. Proteins placed by automatic annotation (unreviewed entries).

Sub-pathway: menaquinol from 1,4-dihydroxy-2-naphthoate
Step 2 of 2: demethylmenaquinone methyltransferase (EC 2.1.1.163). Genes: menG (HM1_1944, B0TFS2)
  a 2-demethylmenaquinol + S-adenosyl-L-methionine = a menaquinol + S-adenosyl-L-homocysteine + H(+) [RHEA:42640]

Not placed at a step:
Member: aminodeoxyfutalosine synthase (EC 2.5.1.120). Genes: mqnE (HM1_1947, B0TFS5)
  3-[(1-carboxyvinyl)-oxy]benzoate + S-adenosyl-L-methionine + H2O = 6-amino-6-deoxyfutalosine + hydrogencarbonate + L-methionine + H(+) [RHEA:33075]
Member: cyclic dehypoxanthinyl futalosine synthase (EC 1.21.98.1). Genes: mqnC (HM1_1949, B0TFS7)
  dehypoxanthine futalosine + S-adenosyl-L-methionine = cyclic dehypoxanthinylfutalosinate + 5'-deoxyadenosine + L-methionine + H(+) [RHEA:33083]
Member: chorismate dehydratase (EC 4.2.1.151). Genes: mqnA (HM1_1948, B0TFS6)
  chorismate = 3-[(1-carboxyvinyl)-oxy]benzoate + H2O [RHEA:40051]
